DTTP biosynthesis in Megasphaera hutchinsoni

Class: Pyrimidine metabolism. Proteins placed by automatic annotation (unreviewed entries).

Member: thymidylate synthase (EC 2.1.1.45). Genes: thyA (HMPREF3182_00700, A0A134CHG5)
  dUMP + (6R)-5,10-methylene-5,6,7,8-tetrahydrofolate = 7,8-dihydrofolate + dTMP [RHEA:12104]
